# Riboflavin metabolism - Pseudomonas agarici
KEGG pathway pagb00740
Organism: Pseudomonas agarici (Prokaryotes > Bacteria > other Gammaproteobacteria > Pseudomonas)
Genes are placed on KEGG's reference pathway by orthology. The organism may not use every step.
Only part of this genome's gene assignments is listed here.
Class: Metabolism > Metabolism of cofactors and vitamins

[Reactions]
Dimethylallyl diphosphate => Dimethylallyl phosphate. Dimethylallyl diphosphate + H2O <=> Dimethylallyl phosphate + Orthophosphate (R12896, EC 3.6.1.-). Catalysed by ADP-ribose diphosphatase: nudF (AWM79_19770).
